MapMan bin: Carbohydrate metabolism > starch metabolism > granule initiation > initiation factor (PTST2)
Species: Olea europaea
Database: MapMan bin assignment (PLAZA 5.0)
Identifier: 3.2.1.1
Parent bin: Carbohydrate metabolism > starch metabolism > granule initiation

Genes assigned to this bin (2):
- Oeu011701.1
- Oeu057176.2
